Protein biosynthesis > organelle machinery > translation initiation
Davidia involucrata, MapMan bin assignment (PLAZA 5.0)

Identifier: 17.7.3
Parent bin: Protein biosynthesis > organelle machinery
Child terms with annotated genes: Protein biosynthesis > organelle machinery > translation initiation > methionyl-tRNA formyltransferase (1); Protein biosynthesis > organelle machinery > translation initiation > initiation factor (IF-2) (3); Protein biosynthesis > organelle machinery > translation initiation > initiation factor (IF-3) (3)

Protein biosynthesis > organelle machinery > translation initiation > methionyl-tRNA formyltransferase (1):
- Dinv14869

Protein biosynthesis > organelle machinery > translation initiation > initiation factor (IF-2) (3):
Dinv21344, Dinv26637, Dinv38874

Protein biosynthesis > organelle machinery > translation initiation > initiation factor (IF-3) (3):
Dinv41924, Dinv42835, Dinv43264
